5-phospho-alpha-D-ribose 1-diphosphate biosynthesis in Azotobacter chroococcum NCIMB 8003

Class: Metabolic intermediate biosynthesis. Proteins placed by automatic annotation (unreviewed entries).

Sub-pathway: 5-phospho-alpha-D-ribose 1-diphosphate from D-ribose 5-phosphate (route I)
Step 1 of 1: ribose-phosphate diphosphokinase (EC 2.7.6.1). Genes: prsA (Achr_8940, A0A0C4WGV0)
  D-ribose 5-phosphate + ATP = 5-phospho-alpha-D-ribose 1-diphosphate + AMP + H(+) [RHEA:15609]

Sub-pathway: 5-phospho-alpha-D-ribose 1-diphosphate from D-ribose 5-phosphate (route II)
Step 3 of 3: ribose 1,5-bisphosphate phosphokinase (EC 2.7.4.23). Genes: phnN (Achr_21100, A0A0C4WPS5)
  alpha-D-ribose 1,5-bisphosphate + ATP = 5-phospho-alpha-D-ribose 1-diphosphate + ADP [RHEA:20109]
